Polyketide sugar unit biosynthesis - Gracilibacillus caseinilyticus
KEGG pathway gcs00523
Organism: Gracilibacillus caseinilyticus (Prokaryotes > Bacteria > Bacilli > Gracilibacillus)
Projected from a reference pathway through KEGG orthologs, so not all of it need apply to this organism.
Class: Metabolism > Metabolism of terpenoids and polyketides

## dTDP-L-Rha biosynthesis, Glc-1P => dTDP-L-Rha (module M00793, partly present)
Step 1: D-Glucose 1-phosphate => dTDP-glucose. dTTP + D-Glucose 1-phosphate <=> Diphosphate + dTDP-glucose (R02328, EC 2.7.7.24). Catalysed by glucose-1-phosphate thymidylyltransferase: rfbA (MUN88_06150), MUN88_09845, MUN88_10910.
Step 2: dTDP-glucose => dTDP-4-oxo-6-deoxy-D-glucose. dTDP-glucose <=> dTDP-4-oxo-6-deoxy-D-glucose + H2O (R06513, EC 4.2.1.46). Catalysed by dTDP-glucose 4,6-dehydratase: rfbB (MUN88_06145).
Step 3: dTDP-4-oxo-6-deoxy-D-glucose => dTDP-4-dehydro-beta-L-rhamnose. Reaction R06514. No gene is listed for this step.
Step 4: dTDP-4-dehydro-beta-L-rhamnose => dTDP-L-rhamnose. dTDP-L-rhamnose + NADP+ <=> dTDP-4-dehydro-beta-L-rhamnose + NADPH + H+ (R02777, EC 1.1.1.133). Catalysed by dTDP-4-dehydrorhamnose reductase: MUN88_00135.

## Compounds on the reference map, across all species
D-Glucose 1-phosphate; dTDP-4-dehydro-beta-L-rhamnose; dTDP-glucose; dTDP-6-deoxy-beta-L-talose; dTDP-L-rhamnose; dTDP-4-amino-4,6-dideoxy-D-glucose; dTDP-D-glucuronate; dTDP-3,4-dioxo-2,6-dideoxy-D-glucose; dTDP-D-fucose; dTDP-4-dimethylamino-4,6-dideoxy-5-C-methyl-D-allose; dTDP-4-oxo-5-C-methyl-L-rhamnose; dTDP-4-amino-4,6-dideoxy-5-C-methyl-D-allose; dTDP-4-oxo-6-deoxy-D-glucose; dTDP-3-oxo-6-deoxy-D-glucose; dTDP-3-oxo-4,6-dideoxy-D-glucose; dTDP-3-amino-3,4,6-trideoxy-D-glucose; dTDP-D-desosamine; dTDP-6-deoxy-D-allose; dTDP-3-methyl-4-oxo-2,6-dideoxy-L-allose; dTDP-L-mycarose; Maltol; dTDP-L-megosamine; dTDP-L-olivose; dTDP-L-oleandrose; dTDP-4-oxo-2,6-dideoxy-D-glucose; dTDP-3-amino-3,6-dideoxy-D-glucose; dTDP-4-oxo-6-deoxy-D-allose; dTDP-4-oxo-2,6-dideoxy-L-mannose; dTDP-4-oxo-2,6-dideoxy-D-allose; dTDP-D-mycaminose; dTDP-3-amino-2,3,6-trideoxy-4-keto-D-glucose; dTDP-5-dimethyl-L-lyxose; dTDP-3-oxo-2,6-dideoxy-D-glucose; dTDP-2,6-dideoxy-D-kanosamine; dTDP-D-angolosamine; dTDP-4-oxo-2,3,6-trideoxy-D-glucose; dTDP-4-amino-2,3,4,6-tetradeoxy-D-glucose; dTDP-D-forosamine; dTDP-3-methyl-4-oxo-2,6-dideoxy-D-glucose; dTDP-3-amino-3,6-dideoxy-alpha-D-galactopyranose; dTDP-3-dimethylamino-3,6-dideoxy-alpha-D-galactopyranose; dTDP-3-dehydro-6-deoxy-alpha-D-galactopyranose; dTDP-3-acetamido-3,6-dideoxy-alpha-D-galactopyranose; dTDP-alpha-D-fucofuranose; dTDP-3-O-methyl-4-oxo-2,6-dideoxy-L-mannose; dTDP-3-N,N-dimethylamino-2,3,6-trideoxy-4-keto-D-glucose; dTDP-3-N,N-dimethylamino-4-oxo-2,3,6-trideoxy-L-allose; dTDP-4-hydroxyamino-4,6-dideoxy-alpha-D-glucose; dTDP-4-deoxy-4-thio-alpha-D-digitoxose; dTDP-3-O-methyl-beta-L-rhamnose; dTDP-4-oxo-alpha-D-xylose; dTDP-4-oxo-2-deoxy-alpha-D-pentos-2-ene; dTDP-4-oxo-2-deoxy-beta-L-xylose; dTDP-4-amino-2,4-dideoxy-beta-L-xylose; dTDP-4-methylamino-2,4-dideoxy-beta-L-xylose; dTDP-4-ethylamino-3-O-methyl-2,4-dideoxy-L-threo-pentopyranose; dTDP-3-methyl-4-oxo-alpha-D-ribopyranose; dTDP-madurosamine

## Related pathways
- Novobiocin biosynthesis; Amino sugar and nucleotide sugar metabolism; Streptomycin biosynthesis
